Tyrosine metabolism in Vitreoscilla filiformis ATCC 15551
Subsystem of EMBL GEMs Vitreoscilla filiformis ATCC 15551, a genome-scale metabolic model of Vitreoscilla filiformis ATCC 15551. It holds 6 reactions and 6 genes.
The model file names no subsystems; reactions are grouped by the subsystem or pathway that their identifiers have in BiGG, VMH, KEGG or MetaCyc, so a group may be only a fragment of its pathway.

- 3-(4-Hydroxyphenyl)pyruvate + O2 -> CO2 + Homogentisate in the cytosol. 4 Hydroxyphenylpyruvateoxygen oxidoreductase (EC 1.13.11.27), encoded by WP_089415780.1.
- O2 + Homogentisate -> H+ + 4 Maleylacetoacetate in the cytosol. Homogentisateoxygen 1 2 oxidoreductase  decyclizing (EC 1.13.11.5), no gene assigned.
- 4 Maleylacetoacetate -> 4 Fumarylacetoacetate in the cytosol. Maleylacetoacetate isomerase (EC 5.2.1.2), encoded by WP_089418310.1.
- H2O + 4 Fumarylacetoacetate -> Acetoacetate + Fumarate + H+ in the cytosol. Fumarylacetoacetase (EC 3.7.1.2), encoded by WP_089415430.1.
- 2-Hydroxyhepta-2-4-dienedioate <-> 2-Oxohept-3-ene-1,7-dioate in the cytosol. 2-hydroxyhepta-2,4-diene-1,7-dioate isomerase, encoded by WP_089418245.1.
- H2O + 2-Oxohept-3-ene-1,7-dioate -> 2,4-Dihydroxyhept-2-enedioate in the cytosol. 2-oxo-hept-3-ene-1,7-dioate hydratase (EC 4.2.1.-), encoded by WP_089418221.1 or WP_089418341.1.